# Citrate cycle (TCA cycle) - Paenibacillus dendritiformis
KEGG pathway pdy00020
Organism: Paenibacillus dendritiformis (Prokaryotes > Bacteria > Bacilli > Paenibacillus)
The steps and any description are KEGG's general ones. This genome's genes are matched to them by orthology.
Only part of this genome's gene assignments is listed here.
Class: Metabolism > Carbohydrate metabolism

The citrate cycle (TCA cycle, Krebs cycle) is an important aerobic pathway for the final steps of the oxidation of carbohydrates and fatty acids. The cycle starts with acetyl-CoA, the activated form of acetate, derived from glycolysis and pyruvate oxidation for carbohydrates and from beta oxidation of fatty acids. The two-carbon acetyl group in acetyl-CoA is transferred to the four-carbon compound of oxaloacetate to form the six-carbon compound of citrate. In a series of reactions two carbons in citrate are oxidized to CO2 and the reaction pathway supplies NADH for use in the oxidative phosphorylation and other metabolic processes. The pathway also supplies important precursor metabolites including 2-oxoglutarate. At the end of the cycle the remaining four-carbon part is transformed back to oxaloacetate. According to the genome sequence data, many organisms seem to lack genes for the full cycle, but contain genes for specific segments.

Citrate cycle, second carbon oxidation, 2-oxoglutarate => oxaloacetate (module M00011, complete in this genome):
1. 2-Oxoglutarate + Enzyme N6-(lipoyl)lysine => [Dihydrolipoyllysine-residue succinyltransferase] S-succinyldihydrolipoyllysine. 2-Oxoglutarate + Thiamin diphosphate <=> 3-Carboxy-1-hydroxypropyl-ThPP + CO2 (R00621, EC 1.2.4.2). Catalysed by 2-oxoglutarate dehydrogenase E1 component: QJQ58_20995. Then: 3-Carboxy-1-hydroxypropyl-ThPP + Enzyme N6-(lipoyl)lysine <=> [Dihydrolipoyllysine-residue succinyltransferase] S-succinyldihydrolipoyllysine + Thiamin diphosphate (R03316, EC 1.2.4.2). Catalysed by 2-oxoglutarate dehydrogenase E1 component: QJQ58_20995. Alternatively: 2-Oxoglutarate + Enzyme N6-(lipoyl)lysine <=> [Dihydrolipoyllysine-residue succinyltransferase] S-succinyldihydrolipoyllysine + CO2 (R01700, EC 1.2.4.2). Catalysed by 2-oxoglutarate dehydrogenase E1 component: QJQ58_20995.
2. [Dihydrolipoyllysine-residue succinyltransferase] S-succinyldihydrolipoyllysine <=> Succinyl-CoA + Enzyme N6-(dihydrolipoyl)lysine. Succinyl-CoA + Enzyme N6-(dihydrolipoyl)lysine <=> CoA + [Dihydrolipoyllysine-residue succinyltransferase] S-succinyldihydrolipoyllysine (R02570, EC 2.3.1.61). Catalysed by 2-oxoglutarate dehydrogenase E2 component (dihydrolipoamide succinyltransferase): odhB (QJQ58_21000).
3. Enzyme N6-(dihydrolipoyl)lysine <=> Enzyme N6-(lipoyl)lysine. Enzyme N6-(dihydrolipoyl)lysine + NAD+ <=> Enzyme N6-(lipoyl)lysine + NADH + H+ (R07618, EC 1.8.1.4). Catalysed by dihydrolipoyl dehydrogenase: lpdA (QJQ58_03745), lpdA (QJQ58_05010), lpdA (QJQ58_17535).
  Alternative to steps 1-2: 2-Oxoglutarate <=> Succinyl-CoA. 2 Reduced ferredoxin + Succinyl-CoA + CO2 + 2 H+ <=> 2 Oxidized ferredoxin + 2-Oxoglutarate + CoA (R01197, EC 1.2.7.11, 1.2.7.3). Catalysed by 2-oxoglutarate/2-oxoacid ferredoxin oxidoreductase subunit alpha: QJQ58_11050; 2-oxoglutarate/2-oxoacid ferredoxin oxidoreductase subunit beta: QJQ58_11045.
4. Succinyl-CoA <=> Succinate. ATP + Succinate + CoA <=> ADP + Orthophosphate + Succinyl-CoA (R00405, EC 6.2.1.5). Catalysed by succinyl-CoA synthetase alpha subunit: sucD (QJQ58_11520); succinyl-CoA synthetase beta subunit: sucC (QJQ58_11525).
5. Succinate <=> Fumarate. Quinone + Succinate <=> Hydroquinone + Fumarate (R02164, EC 1.3.5.1). Catalysed by succinate dehydrogenase flavoprotein subunit: sdhA (QJQ58_15420); succinate dehydrogenase iron-sulfur subunit: sdhB (QJQ58_15415).
6. Fumarate <=> (S)-Malate. (S)-Malate <=> Fumarate + H2O (R01082, EC 4.2.1.2). Catalysed by fumarate hydratase, class I: QJQ58_00740; fumarate hydratase, class II: fumC (QJQ58_10300).
7. (S)-Malate => Oxaloacetate. (S)-Malate + NAD+ <=> Oxaloacetate + NADH + H+ (R00342, EC 1.1.1.37). Catalysed by malate dehydrogenase: mdh (QJQ58_00695), mdh (QJQ58_02920). Alternatively: (S)-Malate + Quinone <=> Oxaloacetate + Hydroquinone (R00361, EC 1.1.5.4). Catalysed by malate dehydrogenase (quinone): mqo (QJQ58_23045).

Citrate cycle, first carbon oxidation, oxaloacetate => 2-oxoglutarate (module M00010, complete in this genome):
1. Oxaloacetate + Acetyl-CoA <=> Citrate. Citrate + CoA <=> Acetyl-CoA + H2O + Oxaloacetate (R00351, EC 2.3.3.5). Catalysed by 2-methylcitrate synthase: citZ (QJQ58_00685), prpC (QJQ58_09310).
2. Citrate <=> Isocitrate. Citrate <=> cis-Aconitate + H2O (R01325, EC 4.2.1.3). Catalysed by aconitate hydratase A / 2-methylisocitrate dehydratase: acnA (QJQ58_19720). Then: Isocitrate <=> cis-Aconitate + H2O (R01900, EC 4.2.1.3). Catalysed by aconitate hydratase A / 2-methylisocitrate dehydratase: acnA. Alternatively: Citrate <=> Isocitrate (R01324, EC 4.2.1.3). Catalysed by aconitate hydratase A / 2-methylisocitrate dehydratase: acnA.
3. Isocitrate => 2-Oxoglutarate. Isocitrate + NADP+ <=> Oxalosuccinate + NADPH + H+ (R01899, EC 1.1.1.42). Catalysed by isocitrate dehydrogenase: icd (QJQ58_00690). Then: Oxalosuccinate <=> 2-Oxoglutarate + CO2 (R00268, EC 1.1.1.42). Catalysed by isocitrate dehydrogenase: icd. Alternatively: Isocitrate + NADP+ <=> 2-Oxoglutarate + CO2 + NADPH + H+ (R00267, EC 1.1.1.42). Catalysed by isocitrate dehydrogenase: icd.

Pyruvate oxidation, pyruvate => acetyl-CoA (module M00307, complete in this genome):
1. Pyruvate + Thiamin diphosphate => 2-(alpha-Hydroxyethyl)thiamine diphosphate. Pyruvate + Thiamin diphosphate <=> 2-(alpha-Hydroxyethyl)thiamine diphosphate + CO2 (R00014, EC 1.2.4.1). Catalysed by pyruvate dehydrogenase E1 component subunit alpha: pdhA (QJQ58_04995); pyruvate dehydrogenase E1 component subunit beta: QJQ58_05000.
2. 2-(alpha-Hydroxyethyl)thiamine diphosphate + Enzyme N6-(lipoyl)lysine <=> [Dihydrolipoyllysine-residue acetyltransferase] S-acetyldihydrolipoyllysine + Thiamin diphosphate (R03270, EC 1.2.4.1). Catalysed by pyruvate dehydrogenase E1 component subunit alpha: pdhA; pyruvate dehydrogenase E1 component subunit beta: QJQ58_05000.
3. [Dihydrolipoyllysine-residue acetyltransferase] S-acetyldihydrolipoyllysine <=> Acetyl-CoA + Enzyme N6-(dihydrolipoyl)lysine. Acetyl-CoA + Enzyme N6-(dihydrolipoyl)lysine <=> CoA + [Dihydrolipoyllysine-residue acetyltransferase] S-acetyldihydrolipoyllysine (R02569, EC 2.3.1.12). Catalysed by pyruvate dehydrogenase E2 component (dihydrolipoyllysine-residue acetyltransferase): QJQ58_05005, QJQ58_17540.
  Alternative to steps 1-3: Pyruvate => Acetyl-CoA. Pyruvate + CoA + NAD+ <=> Acetyl-CoA + CO2 + NADH + H+ (R00209, EC 1.2.1.104). Catalysed by pyruvate dehydrogenase E1 component subunit alpha: pdhA; pyruvate dehydrogenase E1 component subunit beta: QJQ58_05000; dihydrolipoyl dehydrogenase: lpdA; pyruvate dehydrogenase E2 component (dihydrolipoyllysine-residue acetyltransferase): QJQ58_05005, QJQ58_17540. Alternatively: 2 Reduced ferredoxin + Acetyl-CoA + CO2 + 2 H+ <=> 2 Oxidized ferredoxin + Pyruvate + CoA (R01196, EC 1.2.7.1, 1.2.7.11). Catalysed by pyruvate ferredoxin oxidoreductase alpha subunit: QJQ58_13890; pyruvate ferredoxin oxidoreductase gamma subunit: QJQ58_13895; 2-oxoglutarate/2-oxoacid ferredoxin oxidoreductase subunit alpha: QJQ58_11050; 2-oxoglutarate/2-oxoacid ferredoxin oxidoreductase subunit beta: QJQ58_11045.
4. Enzyme N6-(dihydrolipoyl)lysine <=> Enzyme N6-(lipoyl)lysine. Reaction R07618 (lpdA), as in step 3 of module M00011.

Further reactions:
  Oxaloacetate => Phosphoenolpyruvate. ATP + Oxaloacetate <=> ADP + Phosphoenolpyruvate + CO2 (R00341, EC 4.1.1.49). Catalysed by phosphoenolpyruvate carboxykinase (ATP): pckA (QJQ58_13655).

Modules complete in this genome:
  Citrate cycle, first carbon oxidation, oxaloacetate => 2-oxoglutarate (M00010)
  Citrate cycle, second carbon oxidation, 2-oxoglutarate => oxaloacetate (M00011)
  Gluconeogenesis, oxaloacetate => fructose-6P (M00003)
  Pyruvate oxidation, pyruvate => acetyl-CoA (M00307)
  Methylcitrate cycle (M00982)
